EMBL GEMs Paracoccus seriniphilus DSM 14827, a genome-scale metabolic model of Paracoccus seriniphilus DSM 14827: subsystems with one or two reactions
The model file names no subsystems; reactions are grouped by the subsystem or pathway that their identifiers have in BiGG, VMH, KEGG or MetaCyc, so a group may be only a fragment of its pathway.

1. 3-oxoadipate CoA-transferase, EC 2.8.3.6
   Succinyl-CoA + 3-Oxoadipate → 3-Oxoadipyl-CoA + Succinate  (cytosol)
   Genes: WP_089345933.1 and WP_089345955.1
Subsystem: Aromatic Compounds Degradation, B Ketoadipate pathway

1. 3-oxoadipyl-CoA thiolase, EC 2.3.1.174
   Coenzyme A + 3-Oxoadipyl-CoA → Acetyl-CoA + Succinyl-CoA  (cytosol)
   Genes: WP_089343594.1 or WP_089343727.1
Subsystem: Benzoate degradation

1. 4-Aminobutyraldehyde:NAD+ oxidoreductase, EC 1.2.1.3
   4-Aminobutanal + H2O + Nicotinamide adenine dinucleotide phosphate → 4-Aminobutanoate + 2 H+ + Nicotinamide adenine dinucleotide phosphate - reduced  (cytosol)
   Genes: WP_089342412.1
Subsystem: Urea cycle and metabolism of amino groups

1. Adenylate kinase (d form)
   DAMP + DATP ⇌ 2 DADP  (cytosol)
   Genes: WP_089344976.1
2. Sulfate adenylyltransferase, EC 2.7.7.4
   ATP + H+ + Sulfate → Adenosine 5'-phosphosulfate + Diphosphate  (cytosol)
   Genes: WP_089344636.1
Subsystem: Nucleotides

1. 4 amino 5 hydroxymethyl 2 methylpyrimidine synthetase
   5-amino-1-(5-phospho-D-ribosyl)imidazole + H2O → 4-Amino-5-hydroxymethyl-2-methylpyrimidine + Glycolaldehyde + 0.5 O2 + Phosphate  (cytosol)
   Genes: WP_089343012.1
Subsystem: Coenzymes and prosthetic groups

1. Phosphoribosylaminoimidazole carboxylase  ATP dependent
   5-amino-1-(5-phospho-D-ribosyl)imidazole + ATP + CO2 + H2O → 5-amino-1-(5-phospho-D-ribosyl)imidazole-4-carboxylate + ADP + 2 H+ + Phosphate  (cytosol)
   Genes: WP_089343048.1 and WP_089343049.1
Subsystem: Purine metabolism (De novo)

1. D-alanine transaminase, EC 2.6.1.21
   2-Oxoglutarate + D-Alanine ⇌ D-Glutamate + Pyruvate  (cytosol)
   Genes: WP_089344575.1
Subsystem: Stickland Reaction

1. Peroxidase (multiple substrates), EC 1.11.1.7
   Hydrogen peroxide + Methanol → Formaldehyde + 2 H2O  (cytosol)
   Genes: WP_089342759.1
2. Aldehyde dehydrogenase  formaldehyde  NAD, EC 1.2.1.46
   Formaldehyde + H2O + Nicotinamide adenine dinucleotide → Formate + 2 H+ + Nicotinamide adenine dinucleotide - reduced  (cytosol)
   Genes: WP_089345182.1
Subsystem: Redox Metabolism

1. Allantoin transport in via proton symport
   Allantoin [extracellular space] + H+ [extracellular space] ⇌ Allantoin [cytosol] + H+ [cytosol]
   Genes: WP_089344318.1
2. Gnnuc, EC 3.2.2.8
   Guanosine + H2O → Guanine + D-Ribose  (cytosol)
   Genes: WP_089343497.1
Subsystem: Purine metabolism

1. Betaine-aldehyde dehydrogenase, EC 1.2.1.8
   Betaine aldehyde + H2O + Nicotinamide adenine dinucleotide → Glycine betaine + 2 H+ + Nicotinamide adenine dinucleotide - reduced  (cytosol)
   Genes: WP_089342840.1 or WP_089343184.1
2. Glycine-cleavage complex, EC 1.4.4.2
   Glycine + H+ + Lipoylprotein → CO2 + S Aminomethyldihydrolipoylprotein  (cytosol)
   Genes: WP_089342832.1
Subsystem: Glycine, serine and threonine metabolism

1. Betaine-aldehyde dehydrogenase, EC 1.2.1.8
   Betaine aldehyde + H2O + Nicotinamide adenine dinucleotide phosphate → Glycine betaine + 2 H+ + Nicotinamide adenine dinucleotide phosphate - reduced  (cytosol)
   Genes: WP_089343184.1
2. CHOLINE-SULFATASE-RXN, EC 3.1.6.6
   H2O + Choline sulfate → Choline + H+ + Sulfate  (cytosol)
   Genes: WP_089343636.1
Subsystem: Alternate Carbon and Nitrogen source, Amines and Polyamines Metabolism

1. CDAPPA HP, EC 3.6.1.26
   H2O + CDP-Diacylglycerol Hp specific → CMP + 2 H+ + Phosphatidic acid Hp specific  (cytosol)
2. DASYN HP, EC 2.7.7.41
   CTP + H+ + Phosphatidic acid Hp specific ⇌ Diphosphate + CDP-Diacylglycerol Hp specific  (cytosol)
   Genes: WP_089343492.1
Subsystem: Glycerolipid Synthesis

1. Choline dehydrogenase, EC 1.1.1.1
   Choline + Nicotinamide adenine dinucleotide → Betaine aldehyde + H+ + Nicotinamide adenine dinucleotide - reduced  (cytosol)
   Genes: WP_089343183.1 or WP_089343336.1
2. D amino acid oxidase, EC 1.4.3.3
   D-Alanine + H2O + O2 → Hydrogen peroxide + Ammonium + Pyruvate  (cytosol)
   Genes: WP_089344144.1
Subsystem: Other Amino Acid Metabolism

1. Choline sulfate ABC transporter
   ATP [cytosol] + H2O [cytosol] + Choline sulfate [periplasm] → ADP [cytosol] + H+ [cytosol] + Phosphate [cytosol] + Choline sulfate [cytosol]
   Genes: WP_089343635.1 and WP_089345559.1
2. Urea transport via ABC system (periplasm)
   ATP [cytosol] + H2O [cytosol] + Urea [periplasm] → ADP [cytosol] + H+ [cytosol] + Phosphate [cytosol] + Urea [cytosol]
   Genes: WP_089342664.1 and WP_089342665.1 and WP_089342666.1 and WP_089342668.1 and WP_089343581.1
Subsystem: Transport, ABC system

1. Dihydroneopterin aldolase
   Dihydroneopterin → Glycolaldehyde + 2 Amino 4 hydroxy 6 hydroxymethyl 7 8 dihydropteridine  (cytosol)
2. Dihydropteroate synthase
   4-Aminobenzoate + 2 Amino 4 hydroxy 6 hydroxymethyl 7 8 dihydropteridine → Dihydropteroate + H2O  (cytosol)
   Genes: WP_089343440.1
Subsystem: Folate biosynthesis

1. GTP cyclohydrolase II
   GTP + 3 H2O → Formate + 2 H+ + Diphosphate + 2 5 Diamino 6 hydroxy 4 5 phosphoribosylamino pyrimidine  (cytosol)
   Genes: WP_089343510.1 or WP_089345324.1
2. Diaminohydroxyphosphoribosylaminopyrimidine deaminase
   H+ + H2O + 2 5 Diamino 6 hydroxy 4 5 phosphoribosylamino pyrimidine → 5-Amino-6-(5'-phosphoribosylamino)uracil + Ammonium  (cytosol)
   Genes: WP_089343506.1
Subsystem: Riboflavin metabolism

1. 6,7-dihydropteridine reductase, EC 1.5.1.34
   H+ + Nicotinamide adenine dinucleotide - reduced + 6,7-Dihydrobiopterin → Nicotinamide adenine dinucleotide + Tetrahydrobiopterin  (cytosol)
Subsystem: Tetrahydrobiopterin

1. Fatty acid biosynthesis (n-C20:0)
   3 H+ + Malonyl-[acyl-carrier protein] + 2 Nicotinamide adenine dinucleotide phosphate - reduced + Octadecanoyl-ACP (n-C18:0ACP) → Acyl carrier protein + CO2 + H2O + 2 Nicotinamide adenine dinucleotide phosphate + Eicosanoyl-ACP (n-C20:0)  (cytosol)
Subsystem: Fatty acid synthesis

1. Formate dehydrogenase, EC 1.2.1.2
   Formate + Nicotinamide adenine dinucleotide → CO2 + Nicotinamide adenine dinucleotide - reduced  (cytosol)
   Genes: (WP_089343309.1 and WP_089344362.1) or (WP_089343213.1 and WP_089343214.1 and WP_089343215.1 and WP_089343216.1)
Subsystem: Methane metabolism

1. Quinon:iron(III) oxidoreductase
   2 Fe3+ [extracellular space] + Ubiquinol [cytosol] → 2 Fe2+ [extracellular space] + 2 H+ [extracellular space] + Ubiquinone [cytosol]
2. Succinate dehydrogenase cytochrome b
   Flavin adenine dinucleotide reduced + Ubiquinone → Flavin adenine dinucleotide oxidized + Ubiquinol  (cytosol)
   Genes: WP_089344373.1
Subsystem: Energy Metabolism

1. FMN reductase  NADPH dependent
   FMN + H+ + Nicotinamide adenine dinucleotide phosphate - reduced → Nicotinamide adenine dinucleotide phosphate + Flavin mononucleotide reduced  (cytosol)
Subsystem: Membrane bioenergetics

1. D-galactarte transport via proton symport, reversible
   D-Galactarate [extracellular space] + H+ [extracellular space] ⇌ D-Galactarate [cytosol] + H+ [cytosol]
Subsystem: Putative Transporters

1. Glycine cleavage complex, EC 2.1.2.10
   5,6,7,8-Tetrahydrofolate + S Aminomethyldihydrolipoylprotein → 5,10-Methylenetetrahydrofolate + Ammonium + Dihydrolipolprotein  (cytosol)
   Genes: WP_089346170.1
Subsystem: One carbon pool by folate

1. Glycolate dehydrogenase (NAD), EC 1.1.1.79
   Glyoxylate + H+ + Nicotinamide adenine dinucleotide - reduced → Glycolate + Nicotinamide adenine dinucleotide  (cytosol)
   Genes: WP_089344149.1
2. Glycolate dehydrogenase (NADP), EC 1.1.1.79
   Glyoxylate + H+ + Nicotinamide adenine dinucleotide phosphate - reduced → Glycolate + Nicotinamide adenine dinucleotide phosphate  (cytosol)
   Genes: WP_089344149.1
Subsystem: Glyoxylate Metabolism

1. Glyoxalase I; Ni-dependent, EC 4.4.1.5
   (R)-S-Lactoylglutathione ⇌ Reduced glutathione + Methylglyoxal  (cytosol)
   Genes: WP_089342886.1
Subsystem: Calvin cycle/Pentose phosphate pathway

1. Hydroxymethylglutaryl-CoA lyase, EC 4.1.3.4
   Hydroxymethylglutaryl CoA → Acetoacetate + Acetyl-CoA  (cytosol)
   Genes: WP_089344621.1 or WP_089345260.1
Subsystem: Terpenoid backbone biosynthesis

1. Potassium transport out via proton antiport
   Potassium [cytosol] + H+ [extracellular space] → H+ [cytosol] + Potassium [extracellular space]
   Genes: WP_089345884.1 or WP_089345885.1 or WP_089345887.1 or WP_089345888.1 or WP_089345889.1
Subsystem: Channel-type facilitator

1. Alpha glucosidase, EC 3.2.1.20
   H2O + Maltose → 2 D-Glucose  (cytosol)
   Genes: WP_089342410.1 or WP_089342491.1
2. Maltose phosphorylase, EC 2.4.1.8
   Maltose + Phosphate → D-Glucose + Beta D Glucose 1 phosphate  (cytosol)
Subsystem: Starch and sucrose metabolism

1. Mehler reaction, EC 1.6.3.2
   H+ + Nicotinamide adenine dinucleotide phosphate - reduced + 0.5 O2 → H2O + Nicotinamide adenine dinucleotide phosphate  (cytosol)
   Genes: WP_089344344.1 or WP_089345147.1
Subsystem: Photosynthesis

1. Myo Inositol 1 phosphate synthase, EC 5.5.1.4
   D-Glucose 6-phosphate → 1D-myo-Inositol 1-phosphate  (cytosol)
Subsystem: Inositol phosphate metabolism

1. Methylmalonate-semialdehyde dehydrogenase (propanol), EC 1.2.1.87
   Coenzyme A + Nicotinamide adenine dinucleotide + Propanal ⇌ H+ + Nicotinamide adenine dinucleotide - reduced + Propanoyl-CoA  (cytosol)
   Genes: WP_089344593.1
Subsystem: 1 2 Propanediol Catabolism

1. Methylmalonate-semialdehyde dehydrogenase (malonic semialdehyde), EC 1.2.1.27
   Coenzyme A + Malonate semialdehyde + Nicotinamide adenine dinucleotide → Acetyl-CoA + CO2 + Nicotinamide adenine dinucleotide - reduced  (cytosol)
   Genes: WP_089344593.1
Subsystem: Inositol Metabolism

1. Mannitol dehydrogenase (fructose), EC 1.1.1.67
   Nicotinamide adenine dinucleotide + D-Mannitol → D-Fructose + H+ + Nicotinamide adenine dinucleotide - reduced  (cytosol)
   Genes: WP_089345413.1
2. Mannitol dehydrogenase, EC 1.1.1.255
   Nicotinamide adenine dinucleotide + D-Mannitol ⇌ H+ + D-Mannose + Nicotinamide adenine dinucleotide - reduced  (cytosol)
   Genes: WP_089345413.1
Subsystem: Mannitol Metabolism

1. Ammomnium proton dissociation
   H+ + Ammonia ⇌ Ammonium  (cytosol)
   Genes: none (spontaneous)
Subsystem: Other

1. Nucleoside-triphosphatase (ATP), EC 3.6.4.9
   ATP + H2O → ADP + H+ + Phosphate  (cytosol)
   Genes: WP_089342443.1 or WP_089344038.1 or WP_089345894.1
2. ATP maintenance requirement, EC 3.6.1.15, 3.6.1.3, 3.6.1.5
   ATP + H2O → ADP + H+ + Phosphate  (cytosol)
   Genes: none (spontaneous)
Subsystem: Biomass and maintenance functions

1. L-Phenylalanine carboxy-lyase, EC 4.1.1.53
   H+ + L-Phenylalanine → CO2 + Phenethylamine  (cytosol)
   Genes: WP_089342466.1
2. Phenethylamine oxidase, EC 1.4.3.6
   H2O + O2 + Phenethylamine → Hydrogen peroxide + Ammonium + Phenylacetaldehyde  (cytosol)
Subsystem: Phenylalanine metabolism

1. L-Phenylalanine,tetrahydrobiopterin:oxygen oxidoreductase (4-hydroxylating) Phenylalanine, tyrosine and tryptophan biosynthesis EC:1.14.16.1
   O2 + L-Phenylalanine + Tetrahydrobiopterin → H2O + L-Tyrosine + 6,7-Dihydrobiopterin  (cytosol)
   Genes: WP_089342586.1
Subsystem: Homogentisate Pathway

1. Polyphosphate kinase
   ATP + Diphosphate → ADP + Inorganic triphosphate  (cytosol)
   Genes: WP_089343632.1 or WP_089345699.1
2. Polyphosphate kinase
   ATP + Phosphate → ADP + Diphosphate  (cytosol)
   Genes: WP_089345699.1
Subsystem: Respiration

1. Pyridoxine oxidase, EC 1.4.3.5
   O2 + Pyridoxine → Hydrogen peroxide + Pyridoxal  (cytosol)
   Genes: WP_089343018.1
Subsystem: Vitamin B6 metabolism

1. Raffinose galactohydrolase, EC 3.2.1.22
   H2O + Raffinose → D-Galactose + Sucrose  (cytosol)
   Genes: WP_089345071.1
Subsystem: Galactose metabolism

1. D sorbitol transport in via proton symport
   H+ [extracellular space] + D-Sorbitol [extracellular space] → H+ [cytosol] + D-Sorbitol [cytosol]
Subsystem: Secondary transporters

1. SHCHCS
   Isochorismate + Succinic semialdehyde → 2-Succinyl-6-hydroxy-2,4-cyclohexadiene-1-carboxylate + Pyruvate  (cytosol)
Subsystem: Cofactor Metabolism

1. Serine-pyruvate aminotransferase, EC 2.6.1.51
   Pyruvate + L-Serine ⇌ L-Alanine + Hydroxypyruvate  (cytosol)
   Genes: WP_089343686.1 or WP_089345704.1
Subsystem: Alanine, aspartate and glutamate metabolism

1. Succinyl-coA reductase (NADPH), EC 1.2.1.76
   H+ + Nicotinamide adenine dinucleotide phosphate - reduced + Succinyl-CoA ⇌ Coenzyme A + Nicotinamide adenine dinucleotide phosphate + Succinic semialdehyde  (cytosol)
   Genes: WP_089344019.1
Subsystem: Oxidoreduction of electron transfer metabolites

1. Succinate transport via ABC system
   ATP [cytosol] + H2O [cytosol] + Succinate [extracellular space] → ADP [cytosol] + H+ [cytosol] + Phosphate [cytosol] + Succinate [cytosol]
   Genes: WP_089345215.1
Subsystem: SUCC transport

1. DTDP-4-dehydrorhamnose reductase, EC 1.1.1.133
   DTDP-L-rhamnose + Nicotinamide adenine dinucleotide phosphate ⇌ DTDP-4-dehydro-6-deoxy-L-mannose + H+ + Nicotinamide adenine dinucleotide phosphate - reduced  (cytosol)
   Genes: WP_089343824.1
Subsystem: Lipopolysaccharide biosynthesis

1. L-threonine transport via ABC system
   ATP [cytosol] + H2O [cytosol] + L-Threonine [extracellular space] → ADP [cytosol] + H+ [cytosol] + Phosphate [cytosol] + L-Threonine [cytosol]
   Genes: WP_089343140.1 and WP_089343837.1 and WP_089343968.1 and WP_089344181.1 and WP_089346039.1
Subsystem: ATP-driven transport

1. Tryptophan transaminase, EC 2.6.1.27
   2-Oxoglutarate + L-Tryptophan ⇌ L-Glutamate + Indolepyruvate  (cytosol)
   Genes: WP_089343023.1 or WP_089343786.1 or WP_089344118.1 or WP_089344655.1
Subsystem: Tryptophan metabolism

1. Urease, EC 3.5.1.5
   2 H+ + H2O + Urea → CO2 + 2 Ammonium  (cytosol)
   Genes: (WP_089342672.1 and WP_089342673.1 and WP_089342674.1) or (WP_089342669.1 and WP_089342670.1 and WP_089342671.1 and WP_089342672.1 and WP_089342673.1 and WP_089342674.1 and WP_089342675.1)
Subsystem: UREA CYCLE